ROS and RNS production in phagocytes

Organism: Saccharomyces cerevisiae
Source: Reactome R-SCE-1222556; GO: cell redox homeostasis (GO:0045454)

Inferred computationally, by protein orthology, from the curated human pathway; names of forms and residue numbers follow that pathway's proteins.

Evidence (PubMed): 17850487, 15365846, 11744729, 11970843, 23601165, 8790368, 20972370, 7219526, 19369951, 25885273, 27050287, 15894272, 18597105, 12061891, 11927658, 8567729, 23617726, 23802986, 9200480, 25884116, 10922044, 29341828, 15378046, 22194668, 21910624, 19414314, 21504950

Parent pathway: Innate Immune System

Steps (the source gives no order):

Step 1. Intraphagosomal pH is lowered to 5 by V-ATPase
Equation: 3 H+ [cytosol] → 3 H+ [phagocytic vesicle lumen]
Catalysed by: V-ATPase [phagocytic vesicle membrane], proton transmembrane transporter activity
Where:
  V-ATPase = complex of ATP6V0, ATP6V1
  ATP6V0 = complex of ATP6V0A, VMA16, ATP6V0C hexamer, ATP6V0E, ATP6V0D
  ATP6V0A = complex of Homologues of ATP6V0A4, Homologues of TCIRG1, VPH1(1-837), Homologues of ATP6V0A2
  Homologues of ATP6V0A4 = any of VPH1(1-840), STV1(1-840)
  Homologues of TCIRG1 = any of VPH1(1-830), STV1(1-830)
  Homologues of ATP6V0A2 = any of VPH1(1-856), STV1(1-856)
  ATP6V0C hexamer = complex of 6 VMA3
  ATP6V0E = complex of VMA9(1-81), VMA9(2-81)
  ATP6V0D = complex of VMA6(1-350), VMA6(1-351)
  ATP6V1 = complex of ATP6V1B trimer, VMA7, VMA13, VMA5, ATP6V1A trimer, VMA4, VMA8, ATP6V1G dimer
  ATP6V1B trimer = complex of 3 ATP6V1B
  ATP6V1B = any of ATP6V1B1 (VMA2), ATP6V1B2 (VMA2)
  ATP6V1A trimer = complex of 3 ATP6V1A (VMA1)
  ATP6V1G dimer = complex of 2 VMA10
Evidence (PubMed): 17662945

Step 2. Nitric Oxide Synthase (NOS) produces Nitric Oxide (NO)
Equation: O2 + NADPH + L-Arg → NO + NADP+ + L-Citrulline
Compartment: cytosol
Catalysed by: NOS1,2,3, nitric-oxide synthase activity (EC 1.14.13.39)
Where:
  L-Arg = L-argininium(1+)
  NO = nitric oxide
  L-Citrulline = L-citrulline zwitterion
  NOS1,2,3 = any of NOS1 (NCP1), NOS3 (NCP1), NOS2 (NCP1)
Evidence (PubMed): 20438856, 19089323, 11463332, 15172174, 22523434

Genes (15): NCP1, STV1, VMA1, VMA10, VMA13, VMA16, VMA2, VMA3, VMA4, VMA5, VMA6, VMA7, VMA8, VMA9, VPH1